Fatty Acid Metabolism in Providencia heimbachae P12672
Subsystem of EMBL GEMs Providencia heimbachae P12672, a genome-scale metabolic model of Providencia heimbachae P12672. It holds 3 reactions and 4 genes.
The model file names no subsystems; reactions are grouped by the subsystem or pathway that their identifiers have in BiGG, VMH, KEGG or MetaCyc, so a group may be only a fragment of its pathway.

reaction | equation | compartment | EC | gene rule | PMID
FAO1: Fatty acid oxidation (tetradecanoate) | ATP + 7 CoA + 6 FAD + 6 H2O + 6 NAD+ + Tetradecanoate (n-C14:0) -> 7 Acetyl-CoA + AMP + 6 FADH2 + 6 H+ + 6 NADH + Diphosphate | cytosol | - | WP_068437714.1 and WP_068437718.1 and WP_068439558.1 and WP_068443580.1 | -
FAO2: Fatty acid oxidation (n-C16:0) | ATP + 8 CoA + 7 FAD + 7 H2O + Hexadecanoate (n-C16:0) + 7 NAD+ -> 8 Acetyl-CoA + AMP + 7 FADH2 + 7 H+ + 7 NADH + Diphosphate | cytosol | - | WP_068437714.1 and WP_068437718.1 and WP_068439558.1 and WP_068443580.1 | -
FAO3: Fatty acid oxidation (octadecanoate) | ATP + 9 CoA + 8 FAD + 8 H2O + 8 NAD+ + Octadecanoate (n-C18:0) -> 9 Acetyl-CoA + AMP + 8 FADH2 + 8 H+ + 8 NADH + Diphosphate | cytosol | - | WP_068437714.1 and WP_068437718.1 and WP_068439558.1 and WP_068443580.1 | -

Genes: WP_068437714.1, WP_068437718.1, WP_068439558.1, WP_068443580.1